Organism: Streptomyces glaucescens. Proteins placed by automatic annotation (unreviewed entries).

Sub-pathway: heme O from protoheme
Step 1 of 1: heme o synthase (EC 2.5.1.141). Genes: ctaB (SGLAU_08640, A0A089YVU2)
  heme b + (2E,6E)-farnesyl diphosphate + H2O = Fe(II)-heme o + diphosphate [RHEA:28070]

Pathway: heme O biosynthesis (porphyrin-containing compound metabolism) in Streptomyces glaucescens.
